Aminoacyl-tRNA synthetases in Glaciihabitans INWT7

Genome GCF_014217685.1 (Actinomycetota); 21 of 26 orthologous groups present.

- AlaS, Alanyl-tRNA synthetase (COG0013; EC 6.1.1.7): F1C58_RS08265 (WP_185200675.1, 884 aa)
  tRNA(Ala) + L-alanine + ATP = L-alanyl-tRNA(Ala) + AMP + diphosphate
- ArgS, Arginyl-tRNA synthetase (COG0018; EC 6.1.1.19): F1C58_RS05460 (WP_185203250.1, 553 aa)
  tRNA(Arg) + L-arginine + ATP = L-arginyl-tRNA(Arg) + AMP + diphosphate
- AspS, Aspartyl-tRNA synthetase (COG0173; EC 6.1.1.12): F1C58_RS12390 (WP_185201397.1, 590 aa)
  tRNA(Asp) + L-aspartate + ATP = L-aspartyl-tRNA(Asp) + AMP + diphosphate
- CysS, Cysteinyl-tRNA synthetase (COG0215; EC 6.1.1.16): F1C58_RS07125 (WP_185204043.1, 419 aa), F1C58_RS13545 (WP_185201592.1, 471 aa)
  tRNA(Cys) + L-cysteine + ATP = L-cysteinyl-tRNA(Cys) + AMP + diphosphate
- GatA, Asp-tRNAAsn/Glu-tRNAGln amidotransferase A subunit or related amidase (COG0154; EC 6.3.5.7): F1C58_RS03525 (WP_255461243.1, 516 aa), F1C58_RS05200 (WP_185203165.1, 471 aa), F1C58_RS10850 (WP_185201124.1, 509 aa), F1C58_RS11115 (WP_185201172.1, 452 aa)
  L-glutamyl-tRNA(Gln) + L-glutamine + ATP + H2O = L-glutaminyl-tRNA(Gln) + L-glutamate + ADP + phosphate + H(+)
- GatB, Asp-tRNAAsn/Glu-tRNAGln amidotransferase B subunit (COG0064): F1C58_RS10835 (WP_185201121.1, 499 aa)
- GatC, Asp-tRNAAsn/Glu-tRNAGln amidotransferase C subunit (COG0721): F1C58_RS10855 (WP_185201125.1, 107 aa)
- GRS1, Glycyl-tRNA synthetase (COG0423; EC 6.1.1.14): F1C58_RS09070 (WP_185200810.1, 461 aa)
  tRNA(Gly) + glycine + ATP = glycyl-tRNA(Gly) + AMP + diphosphate
- HisS, Histidyl-tRNA synthetase (COG0124; EC 6.1.1.21): F1C58_RS12450 (WP_185201406.1, 436 aa)
  tRNA(His) + L-histidine + ATP = L-histidyl-tRNA(His) + AMP + diphosphate + H(+)
- IleS, Isoleucyl-tRNA synthetase (COG0060; EC 6.1.1.5): F1C58_RS09780 (WP_185200933.1, 1099 aa)
  tRNA(Ile) + L-isoleucine + ATP = L-isoleucyl-tRNA(Ile) + AMP + diphosphate
- LeuS, Leucyl-tRNA synthetase (COG0495; EC 6.1.1.4): F1C58_RS09275 (WP_255461051.1, 865 aa)
  tRNA(Leu) + L-leucine + ATP = L-leucyl-tRNA(Leu) + AMP + diphosphate
- LysU, Lysyl-tRNA synthetase (class II) (COG1190; EC 6.1.1.6): F1C58_RS14745 (WP_185201800.1, 504 aa)
  tRNA(Lys) + L-lysine + ATP = L-lysyl-tRNA(Lys) + AMP + diphosphate
- MetG, Methionyl-tRNA synthetase (COG0143; EC 6.1.1.10): F1C58_RS12820 (WP_185201470.1, 530 aa)
  tRNA(Met) + L-methionine + ATP = L-methionyl-tRNA(Met) + AMP + diphosphate
- PheS, Phenylalanyl-tRNA synthetase alpha subunit (COG0016; EC 6.1.1.20): F1C58_RS12975 (WP_255461109.1, 351 aa)
  tRNA(Phe) + L-phenylalanine + ATP = L-phenylalanyl-tRNA(Phe) + AMP + diphosphate + H(+)
- PheT, Phenylalanyl-tRNA synthetase beta subunit (COG0072; EC 6.1.1.20): F1C58_RS12970 (WP_185201492.1, 838 aa)
  tRNA(Phe) + L-phenylalanine + ATP = L-phenylalanyl-tRNA(Phe) + AMP + diphosphate + H(+)
- ProS, Prolyl-tRNA synthetase (COG0442; EC 6.1.1.15): F1C58_RS05765 (WP_185203348.1, 596 aa)
  tRNA(Pro) + L-proline + ATP = L-prolyl-tRNA(Pro) + AMP + diphosphate
- SerS, Seryl-tRNA synthetase (COG0172; EC 6.1.1.11): F1C58_RS00905 (WP_185202187.1, 421 aa)
  (1) tRNA(Ser) + L-serine + ATP = L-seryl-tRNA(Ser) + AMP + diphosphate + H(+). (2) tRNA(Sec) + L-serine + ATP = L-seryl-tRNA(Sec) + AMP + diphosphate + H(+)
- TrpS, Tryptophanyl-tRNA synthetase (COG0180; EC 6.1.1.2): F1C58_RS02740 (WP_185202497.1, 335 aa)
  tRNA(Trp) + L-tryptophan + ATP = L-tryptophyl-tRNA(Trp) + AMP + diphosphate + H(+)
- TyrS, Tyrosyl-tRNA synthetase (COG0162; EC 6.1.1.1): F1C58_RS12905 (WP_185201480.1, 433 aa)
  tRNA(Tyr) + L-tyrosine + ATP = L-tyrosyl-tRNA(Tyr) + AMP + diphosphate + H(+)
- ThrS, Threonyl-tRNA synthetase (COG0441; EC 6.1.1.3): F1C58_RS08370 (WP_219732067.1, 638 aa)
  tRNA(Thr) + L-threonine + ATP = L-threonyl-tRNA(Thr) + AMP + diphosphate + H(+)
- ValS, Valyl-tRNA synthetase (COG0525; EC 6.1.1.9): F1C58_RS09835 (WP_185200943.1, 858 aa)
  tRNA(Val) + L-valine + ATP = L-valyl-tRNA(Val) + AMP + diphosphate
Not found in this genome: AsnS (COG0017), GlyS (COG0751), GlyQ (COG0752), LysS (COG1384), SepRS (COG2024)
